Galactose metabolism in Candidatus Weimeria bifida

Class: Carbohydrate metabolism. Proteins placed by automatic annotation (unreviewed entries).

Member: UDP-glucose--hexose-1-phosphate uridylyltransferase (EC 2.7.7.12). Genes: galT (FRC54_11025, A0A6N7J447)
  alpha-D-galactose 1-phosphate + UDP-alpha-D-glucose = alpha-D-glucose 1-phosphate + UDP-alpha-D-galactose [RHEA:13989]
Member: UDP-glucose 4-epimerase (EC 5.1.3.2). Genes: galE (FRC54_01390, A0A6N7IWJ7)
  UDP-alpha-D-glucose = UDP-alpha-D-galactose [RHEA:22168]
